Cholesterol biosynthesis II (via 24,25-dihydrolanosterol)

Organism: Lactuca sativa
Source: Plant Reactome R-LSA-1119286; GO: obsolete cholesterol biosynthetic process via 24,25-dihydrolanosterol (GO:0033488)

Inferred computationally, by protein orthology, from the curated rice pathway; names of forms and residue numbers follow that pathway's proteins.

Parent pathway: Fatty acid and lipid metabolism

Steps, following the curated links (steps without a link are placed after those that make their inputs):

Step 1: 4,4-dimethyl-5alpha-cholesta-8-en-3-beta-ol+O2+NAD(P)H->4alpha-hydroxymethyl-4beta-methyl-5alpha-cholesta-8-en-3beta-ol+H2O+NAD(P)+
Reaction: 4,4-dimethyl-5alpha-cholesta-8-en-3-beta-ol + O2 + NAD(P)H → 4alpha-hydroxymethyl-4beta-methyl-5alpha-cholesta-8-en-3beta-ol + H2O + NAD(P)+
Compartment: cytosol
Catalyst: Homologues of fatty acid hydroxylase (LOC_OS11G48020.1), C-4 methylsterol oxidase activity (EC 1.14.18.9)
Where:
  NAD(P)H = any of NADH, NADPH
  NAD(P)+ = any of NAD+, NADP+
  Homologues of fatty acid hydroxylase (LOC_OS11G48020.1) = any of gene-LSAT_5X169701, gene-LSAT_9X24081
Next: step 2

Step 2: 4alpha-hydroxymethyl-4beta-methyl-5alpha-cholesta-8-en-3beta-ol+O2+NAD(P)H->4alpha-formyl-4beta-methyl-5alpha-cholesta-8-en-3beta-ol+H2O+NAD(P)+
Reaction: 4alpha-hydroxymethyl-4beta-methyl-5alpha-cholesta-8-en-3beta-ol + O2 + NAD(P)H → 4alpha-formyl-4beta-methyl-5alpha-cholesta-8-en-3beta-ol + H2O + NAD(P)+
Compartment: cytosol
Catalyst: Homologues of fatty acid hydroxylase (LOC_OS11G48020.1), C-4 methylsterol oxidase activity (EC 1.14.18.9)
Next: step 3

Step 3: 4alpha-formyl-4beta-methyl-5alpha-cholesta-8-en-3beta-ol+O2+NAD(P)H->4alpha-carboxy-4beta-methyl-5alpha-cholesta-8-en-3beta-ol+H2O+NAD(P)+
Reaction: 4alpha-formyl-4beta-methyl-5alpha-cholesta-8-en-3beta-ol + O2 + NAD(P)H → 4alpha-carboxy-4beta-methyl-5alpha-cholesta-8-en-3beta-ol + H2O + NAD(P)+
Compartment: cytosol
Catalyst: Homologues of fatty acid hydroxylase (LOC_OS11G48020.1), C-4 methylsterol oxidase activity (EC 1.14.18.9)

Step 4: 4alpha-methyl-cholesta-8-enol+O2+NAD(P)H->4alpha-hydroxymethyl-5alpha-cholesta-8-en-3beta-ol+H2O+NAD(P)+
Reaction: 4alpha-methyl-cholesta-8-enol + O2 + NAD(P)H → 4alpha-hydroxymethyl-5alpha-cholesta-8-en-3beta-ol + H2O + NAD(P)+
Compartment: cytosol
Catalyst: Homologues of fatty acid hydroxylase (LOC_OS11G48020.1), C-4 methylsterol oxidase activity (EC 1.14.18.9)
Next: step 5

Step 5: 4alpha-hydroxymethyl-5alpha-cholesta-8-en-3beta-ol+O2+NAD(P)H->4alpha-formyl-5alpha-cholesta-8-en-3beta-ol+H2O+NAD(P)+
Reaction: 4alpha-hydroxymethyl-5alpha-cholesta-8-en-3beta-ol + O2 + NAD(P)H → 4alpha-formyl-5alpha-cholesta-8-en-3beta-ol + H2O + NAD(P)+
Compartment: cytosol
Catalyst: Homologues of fatty acid hydroxylase (LOC_OS11G48020.1), C-4 methylsterol oxidase activity (EC 1.14.18.9)
Next: step 6

Step 6: 4alpha-formyl-5alpha-cholesta-8-en-3beta-ol+O2+NAD(P)H->4alpha-carboxy-5alpha-cholesta-8-en-3beta-ol+H2O+NAD(P)+
Reaction: 4alpha-formyl-5alpha-cholesta-8-en-3beta-ol + O2 + NAD(P)H → 4alpha-carboxy-5alpha-cholesta-8-en-3beta-ol + H2O + NAD(P)+
Compartment: cytosol
Catalyst: Homologues of fatty acid hydroxylase (LOC_OS11G48020.1), C-4 methylsterol oxidase activity (EC 1.14.18.9)

Step 7: Farnesyl-diphosphate farnesyltransferase
Reaction: FAPP → PPi + PSQPP
Compartment: cytosol
Catalyst: gene-LSAT_8X128660, obsolete farnesyl-diphosphate farnesyltransferase activity (EC 2.5.1.21)
Where:
  FAPP = 2-trans,6-trans-farnesyl diphosphate(3-)
  PSQPP = presqualene diphosphate
Next: step 8

Step 8: presqualene diphosphate+NAD(P)H->squalene+NAD(P)++diphosphate
Reaction: PSQPP + NAD(P)H → SQNE + NAD(P)+ + PPi
Compartment: cytosol
Catalyst: gene-LSAT_8X128660, obsolete farnesyl-diphosphate farnesyltransferase activity (EC 2.5.1.21)
Where:
  SQNE = squalene

Step 9: zymostenol->lathosterol
Reaction: ZSOL → lathosterol
Compartment: cytosol
Catalyst: Homologues of 3-beta-hydroxysteroid-Delta-isomerase (LOC_OS01G01369.1), cholestenol delta-isomerase activity (EC 5.3.3.5)
Where:
  ZSOL = zymosterol
  lathosterol = 5alpha-cholest-7-en-3beta-ol
  Homologues of 3-beta-hydroxysteroid-Delta-isomerase (LOC_OS01G01369.1) = any of gene-LSAT_5X6480, gene-LSAT_8X83161

Participating genes (5): gene-LSAT_5X169701, gene-LSAT_5X6480, gene-LSAT_8X128660, gene-LSAT_8X83161, gene-LSAT_9X24081